GDP-alpha-D-mannose biosynthesis in Phytophthora rubi

Class: Nucleotide-sugar biosynthesis. Proteins placed by automatic annotation (unreviewed entries).

Sub-pathway: alpha-D-mannose 1-phosphate from D-fructose 6-phosphate
Step 1 of 2: mannose-6-phosphate isomerase (EC 5.3.1.8). Genes: PR003_g2706 (A0A6A4G846)
  D-mannose 6-phosphate = D-fructose 6-phosphate [RHEA:12356]
Step 2 of 2: phosphomannomutase (EC 5.4.2.8). Genes: PR003_g15695 (A0A6A3NIE9)
  alpha-D-mannose 1-phosphate = D-mannose 6-phosphate [RHEA:11140]

Not placed at a step:
Other members. Genes: PR003_g6981 (A0A6A3N4F8)
